Coenzyme A biosynthesis in Leptospira santarosai str. MOR084

Class: Cofactor biosynthesis. Proteins placed by automatic annotation (unreviewed entries).

Sub-pathway: CoA from (R)-pantothenate
Step 1 of 5: pantothenate kinase (EC 2.7.1.33). Genes: coaX (LEP1GSC179_2208, A0A0E2BJ00)
  (R)-pantothenate + ATP = (R)-4'-phosphopantothenate + ADP + H(+) [RHEA:16373]
Step 4 of 5: pantetheine-phosphate adenylyltransferase (EC 2.7.7.3). Genes: coaD (LEP1GSC179_3687, A0A0E2BFR8)
  (R)-4'-phosphopantetheine + ATP + H(+) = 3'-dephospho-CoA + diphosphate [RHEA:19801]
Step 5 of 5: dephospho-CoA kinase (EC 2.7.1.24). Genes: coaE (LEP1GSC179_2537, A0A0E2BF11)
  3'-dephospho-CoA + ATP = ADP + CoA + H(+) [RHEA:18245]
